Organism: Secundilactobacillus silagei JCM 19001. Proteins placed by automatic annotation (unreviewed entries).

Sub-pathway: 5-aminolevulinate from L-glutamyl-tRNA(Glu)
Step 1 of 2: glutamyl-tRNA reductase (EC 1.2.1.70). Genes: hemA (IWT126_00510, A0A1Z5IFC7)
  (S)-4-amino-5-oxopentanoate + tRNA(Glu) + NADP(+) = L-glutamyl-tRNA(Glu) + NADPH + H(+) [RHEA:12344]
Step 2 of 2: glutamate-1-semialdehyde 2,1-aminomutase (EC 5.4.3.8). Genes: hemL (IWT126_00513, A0A1Z5IFR2)
  (S)-4-amino-5-oxopentanoate = 5-aminolevulinate [RHEA:14265]

Sub-pathway: coproporphyrinogen-III from 5-aminolevulinate
Step 1 of 4: porphobilinogen synthase (EC 4.2.1.24). Genes: IWT126_00512 (A0A1Z5IFF1)
  2 5-aminolevulinate = porphobilinogen + 2 H2O + H(+) [RHEA:24064]

Pathway: protoporphyrin-IX biosynthesis (porphyrin-containing compound metabolism) in Secundilactobacillus silagei JCM 19001.
